One subsystem of Gut microbiome atlas model msp_0317, a genome-scale metabolic model of unclassified Clostridiales 5 (metagenomic species pangenome msp_0317): 6 reactions.
The model file names no subsystems; reactions are grouped by the subsystem or pathway that their identifiers have in BiGG, VMH, KEGG or MetaCyc, so a group may be only a fragment of its pathway.

1. Hydrogen:(acceptor) oxidoreductase, EC 1.12.98.1
   Coenzyme F420 + H2 => Reduced coenzyme F420  (cytosol)

2. rxn07849, EC 1.2.99.5
   H2O + Formylmethanofuran <=> Formate + Methanofuran  (cytosol)

3. Formate:NADP+ oxidoreductase, EC 1.2.1.43
   NADP + Formate => NADPH + CO2  (cytosol)

4. ATP:D-fructose-6-phosphate 1-phosphotransferase, EC 2.7.1.11
   ATP + D-fructose-6-phosphate => ADP + D-fructose-1,6-bisphosphate  (cytosol)

5. D-Fructose-1,6-bisphosphate 1-phosphohydrolase, EC 3.1.3.11
   H2O + D-fructose-1,6-bisphosphate => Phosphate + H+ + D-fructose-6-phosphate  (cytosol)

6. D-Fructose-1,6-bisphosphate D-glyceraldehyde-3-phosphate-lyase, EC 4.1.2.13
   D-fructose-1,6-bisphosphate <=> Glycerone-phosphate + Glyceraldehyde3-phosphate  (cytosol)

Subsystem: Methane metabolism